Phosphatidylethanolamine biosynthesis in Thermobacillus composti KWC4

Class: Phospholipid metabolism. Proteins placed by automatic annotation (unreviewed entries).

Sub-pathway: phosphatidylethanolamine from CDP-diacylglycerol
Step 2 of 2: phosphatidylserine decarboxylase (EC 4.1.1.65). Genes: psd (Theco_1135, L0EAL6)
  a 1,2-diacyl-sn-glycero-3-phospho-L-serine + H(+) = a 1,2-diacyl-sn-glycero-3-phosphoethanolamine + CO2 [RHEA:20828]
